Ubiquinone biosynthesis in Dyella tabacisoli

Class: Cofactor biosynthesis. Proteins placed by automatic annotation (unreviewed entries).

Member: 4-hydroxybenzoate polyprenyltransferase (EC 2.5.1.39). Genes: ubiA (DVJ77_15410, A0A369UJB6)
  all-trans-octaprenyl diphosphate + 4-hydroxybenzoate = 4-hydroxy-3-(all-trans-octaprenyl)benzoate + diphosphate [RHEA:27782]
Member: 2-methoxy-6-polyprenyl-1,4-benzoquinol methylase (EC 2.1.1.201); demethylmenaquinone methyltransferase (EC 2.1.1.163). Genes: ubiE (DVJ77_07715, A0A369UQ19)
  a 2-methoxy-6-(all-trans-polyprenyl)benzene-1,4-diol + S-adenosyl-L-methionine = a 5-methoxy-2-methyl-3-(all-trans-polyprenyl)benzene-1,4-diol + S-adenosyl-L-homocysteine + H(+) [RHEA:28286]
  a 2-demethylmenaquinol + S-adenosyl-L-methionine = a menaquinol + S-adenosyl-L-homocysteine + H(+) [RHEA:42640]
Member: 3-demethylubiquinol 3-O-methyltransferase (EC 2.1.1.64); 2-polyprenyl-6-hydroxyphenol methylase (EC 2.1.1.222). Genes: ubiG (DVJ77_03530, A0A369USW2)
  a 3-demethylubiquinol + S-adenosyl-L-methionine = a ubiquinol + S-adenosyl-L-homocysteine + H(+) [RHEA:44380]
  a 3-(all-trans-polyprenyl)benzene-1,2-diol + S-adenosyl-L-methionine = a 2-methoxy-6-(all-trans-polyprenyl)phenol + S-adenosyl-L-homocysteine + H(+) [RHEA:31411]
Member: 3-demethoxyubiquinol 3-hydroxylase (EC 1.14.99.60). Genes: coq7 (DVJ77_08860, A0A369UMR4)
  a 5-methoxy-2-methyl-3-(all-trans-polyprenyl)benzene-1,4-diol + AH2 + O2 = a 3-demethylubiquinol + A + H2O [RHEA:50908]
Other members. Genes: DVJ77_07395 (A0A369UNX8), ubiJ (DVJ77_07390, A0A369URI2), DVJ77_04855 (A0A369UT12), ubiK (DVJ77_07440, A0A369UV73), DVJ77_04860 (A0A369UX00)
